Oxylipin biosynthesis in Rhodamnia argentea

Class: Lipid metabolism. Proteins placed by automatic annotation (unreviewed entries).

Other members. Genes: LOC115731885 (A0A8B8N7L2), LOC115738228 (A0A8B8NVT4), LOC115737944 (A0A8B8NWU0), LOC115738835 (A0A8B8NY06), LOC115743962 (A0A8B8PJ94), LOC115753313 (A0A8B8QKM2), LOC115753316 (A0A8B8QL26), LOC115753609 (A0A8B8QNU5)
